Organism: Algoriphagus alkaliphilus. Proteins placed by automatic annotation (unreviewed entries).

Sub-pathway: phosphatidylethanolamine from CDP-diacylglycerol
Step 2 of 2: phosphatidylserine decarboxylase (EC 4.1.1.65). Genes: psd (SAMN03080617_01266, A0A1G5WSZ0)
  a 1,2-diacyl-sn-glycero-3-phospho-L-serine + H(+) = a 1,2-diacyl-sn-glycero-3-phosphoethanolamine + CO2 [RHEA:20828]

Pathway: phosphatidylethanolamine biosynthesis (phospholipid metabolism) in Algoriphagus alkaliphilus.
